Murein Recycling in Legionella hackeliae ATCC 35250
Subsystem of EMBL GEMs Legionella hackeliae ATCC 35250, a genome-scale metabolic model of Legionella hackeliae ATCC 35250. It holds 24 reactions and 19 genes.
The model file names no subsystems; reactions are grouped by the subsystem or pathway that their identifiers have in BiGG, VMH, KEGG or MetaCyc, so a group may be only a fragment of its pathway.

1. D-alanine-D-alanine dipeptidase, EC 3.4.13.22
   D-Alanyl-D-alanine + H2O → 2 D-Alanine  (cytosol)
   Genes: WP_052673554.1

2. Murein D,D-endopeptidase (murein5px4p) (periplasm)
   H2O + Two disacharide linked murein units, pentapeptide crosslinked tetrapeptide (A2pm->D-ala) (middle of chain) → Two linked disacharide pentapeptide and tetrapeptide murein units (uncrosslinked, middle of chain)  (periplasm)
   Genes: WP_045107599.1

3. Murein D,D-endopeptidase (murein4px4px4p) (periplasm)
   H2O + Three disacharide linked murein units (tetrapeptide crosslinked tetrapeptide (A2pm->D-ala) & tetrapeptide corsslinked tetrapeptide (A2pm->D-ala)) (middle of chain) → Three disacharide linked murein units (tetrapeptide crosslinked tetrapeptide (A2pm->D-ala), one uncrosslinked tetrapaptide) (middle of chain)  (periplasm)
   Genes: WP_045107599.1

4. Murein lytic transglycosylase (murein4px4p4p) (periplasm)
   Three disacharide linked murein units (tetrapeptide crosslinked tetrapeptide (A2pm->D-ala), one uncrosslinked tetrapaptide) (middle of chain) → N-Acetyl-D-glucosamine(anhydrous)N-Acetylmuramyl-tetrapeptide + Two disacharide linked murein units, tetrapeptide corsslinked tetrapeptide (A2pm->D-ala) (middle of chain)  (periplasm)
   Genes: WP_045105476.1 or WP_045105600.1 or WP_045105886.1 or WP_052673654.1

5. N-Acetyl-D-glucosamine(anhydrous)N-Acetylmuramyl-tetrapeptide amidase (periplasm)
   N-Acetyl-D-glucosamine(anhydrous)N-Acetylmuramyl-tetrapeptide + H2O → L-alanine-D-glutamate-meso-2,6-diaminoheptanedioate-D-alanine + N-Acetyl-D-glucosamine(anhydrous)N-Acetylmuramic acid  (periplasm)
   Genes: WP_045106866.1

6. Tetrapeptide (LalaDgluMdapDala) transport via ABC system (periplasm)
   ATP [cytosol] + H2O [cytosol] + L-alanine-D-glutamate-meso-2,6-diaminoheptanedioate-D-alanine [periplasm] → L-alanine-D-glutamate-meso-2,6-diaminoheptanedioate-D-alanine [cytosol] + ADP [cytosol] + H+ [cytosol] + Phosphate [cytosol]

7. Tetrapeptide L,D-carboxypeptidase
   L-alanine-D-glutamate-meso-2,6-diaminoheptanedioate-D-alanine + H2O → L-alanine-D-glutamate-meso-2,6-diaminoheptanedioate + D-Alanine  (cytosol)
   Genes: WP_011212574.1 or WP_045105742.1

8. UDP-N-acetylmuramate:L-alanyl-gamma-D-glutamyl-meso-diaminopimelate ligase
   L-alanine-D-glutamate-meso-2,6-diaminoheptanedioate + ATP + UDP-N-acetylmuramate → ADP + H+ + Phosphate + UDP-N-acetylmuramoyl-L-alanyl-D-gamma-glutamyl-meso-2,6-diaminopimelate  (cytosol)
   Genes: WP_045106468.1

9. UDP-N-acetylmuramate:L-alanyl-gamma-D-glutamyl-meso-diaminopimelate-D-alanine ligase
   L-alanine-D-glutamate-meso-2,6-diaminoheptanedioate-D-alanine + ATP + UDP-N-acetylmuramate → ADP + H+ + Phosphate + UDP-N-acetylmuramoyl-L-alanyl-D-gamma-glutamyl-meso-2,6-diaminopimelate-D-alanine  (cytosol)
   Genes: WP_045106468.1

10. UDP-N-acetylmuramoyl-L-alanyl-D-gamma-glutamyl-meso-2,6-diaminopimelate-D-alanine L,D-carboxypeptidase
   H2O + UDP-N-acetylmuramoyl-L-alanyl-D-gamma-glutamyl-meso-2,6-diaminopimelate-D-alanine → D-Alanine + UDP-N-acetylmuramoyl-L-alanyl-D-gamma-glutamyl-meso-2,6-diaminopimelate  (cytosol)
   Genes: WP_011212574.1 or WP_045105742.1

11. GlcNAc-anhMurNAc transport in via proton symport (periplasm)
   N-Acetyl-D-glucosamine(anhydrous)N-Acetylmuramic acid [periplasm] + H+ [periplasm] → N-Acetyl-D-glucosamine(anhydrous)N-Acetylmuramic acid [cytosol] + H+ [cytosol]
   Genes: WP_045105679.1

12. N-Acetyl-D-glucosamine(anhydrous)N-Acetylmuramyl beta -1,4-N-acetylglucosaminidase
   N-Acetyl-D-glucosamine(anhydrous)N-Acetylmuramic acid + H2O → N-Acetyl-D-glucosamine + 1,6-anhydrous-N-Acetylmuramate  (cytosol)

13. N-acetylglucosamine kinase, EC 2.7.1.59
   N-Acetyl-D-glucosamine + ATP → N-Acetyl-D-glucosamine 6-phosphate + ADP + H+  (cytosol)

14. 1,6-anhydrous-N-Acetylmuramate kinase
   1,6-anhydrous-N-Acetylmuramate + ATP + H2O → N-acetylmuramate 6-phosphate + ADP + H+  (cytosol)
   Genes: WP_045106108.1

15. GlcNAc-anhMurNAc tetrapeptide transport in via proton symport (periplasm)
   N-Acetyl-D-glucosamine(anhydrous)N-Acetylmuramyl-tetrapeptide [periplasm] + H+ [periplasm] → N-Acetyl-D-glucosamine(anhydrous)N-Acetylmuramyl-tetrapeptide [cytosol] + H+ [cytosol]
   Genes: WP_045105679.1

16. N-Acetyl-D-glucosamine(anhydrous)N-Acetylmuramyl-tetrapeptide amidase
   N-Acetyl-D-glucosamine(anhydrous)N-Acetylmuramyl-tetrapeptide + H2O → L-alanine-D-glutamate-meso-2,6-diaminoheptanedioate-D-alanine + N-Acetyl-D-glucosamine(anhydrous)N-Acetylmuramic acid  (cytosol)
   Genes: WP_045107235.1

17. N-Acetyl-D-glucosamine(anhydrous)N-Acetylmuramyl-tetrapeptide L,D-carboxypeptidase
   N-Acetyl-D-glucosamine(anhydrous)N-Acetylmuramyl-tetrapeptide + H2O → D-Alanine + N-Acetyl-D-glucosamine(anhydrous)N-Acetylmuramyl-tripeptide  (cytosol)
   Genes: WP_011212574.1 or WP_045105742.1

18. N-Acetyl-D-glucosamine(anhydrous)N-Acetylmuramyl-tripeptide amidase
   N-Acetyl-D-glucosamine(anhydrous)N-Acetylmuramyl-tripeptide + H2O → L-alanine-D-glutamate-meso-2,6-diaminoheptanedioate + N-Acetyl-D-glucosamine(anhydrous)N-Acetylmuramic acid  (cytosol)
   Genes: WP_045107235.1

19. Murein D,D-endopeptidase (murein4px4p) (periplasm)
   H2O + Two disacharide linked murein units, tetrapeptide corsslinked tetrapeptide (A2pm->D-ala) (middle of chain) → Two linked disacharide tetrapeptide murein units (uncrosslinked, middle of chain)  (periplasm)
   Genes: WP_045107599.1

20. Murein lytic transglycosylase (murein4p4p) (periplasm)
   Two linked disacharide tetrapeptide murein units (uncrosslinked, middle of chain) → 2 N-Acetyl-D-glucosamine(anhydrous)N-Acetylmuramyl-tetrapeptide  (periplasm)
   Genes: WP_045105476.1 or WP_045105600.1 or WP_045105886.1 or WP_052673654.1

21. Murein L,D-endopeptidase (murein5px3p) (periplasm)
   H2O + Two disacharide linked murein units, pentapeptide corsslinked tripeptide (A2pm->A2pm) (middle of chain) → Two linked disacharide pentapeptide and tripeptide murein units (uncrosslinked, middle of chain)  (periplasm)
   Genes: WP_045106915.1 or WP_045107532.1 or WP_045107582.1 or WP_052673672.1 or WP_082060266.1 or WP_082060307.1

22. Murein lytic transglycosylase (murein4p3p) (periplasm)
   Two linked disacharide tetrapeptide and tripeptide murein units (uncrosslinked, middle of chain) → N-Acetyl-D-glucosamine(anhydrous)N-Acetylmuramyl-tripeptide + N-Acetyl-D-glucosamine(anhydrous)N-Acetylmuramyl-tetrapeptide  (periplasm)
   Genes: WP_045105476.1 or WP_045105600.1 or WP_045105886.1 or WP_052673654.1

23. GlcNAc-anhMurNAc tripeptide transport in via proton symport (periplasm)
   N-Acetyl-D-glucosamine(anhydrous)N-Acetylmuramyl-tripeptide [periplasm] + H+ [periplasm] → N-Acetyl-D-glucosamine(anhydrous)N-Acetylmuramyl-tripeptide [cytosol] + H+ [cytosol]
   Genes: WP_045105679.1

24. Murein lytic transglycosylase (murein3p3p) (periplasm)
   Two linked disacharide tripeptide murein units (uncrosslinked, middle of chain) → 2 N-Acetyl-D-glucosamine(anhydrous)N-Acetylmuramyl-tripeptide  (periplasm)
   Genes: WP_045105476.1 or WP_045105600.1 or WP_045105886.1 or WP_052673654.1

Genes: WP_011212574.1, WP_045105742.1, WP_045107235.1, WP_045105679.1, WP_045106866.1, WP_052673554.1, WP_045106108.1, WP_045107599.1, WP_045106915.1, WP_045107532.1, WP_045107582.1, WP_052673672.1, WP_082060266.1, WP_082060307.1, WP_045105476.1, WP_045105600.1, WP_045105886.1, WP_052673654.1, WP_045106468.1